One subsystem of EMBL GEMs Desulfovibrio alaskensis G20, a genome-scale metabolic model of Desulfovibrio alaskensis G20: 10 reactions and 8 genes.
The model file names no subsystems; reactions are grouped by the subsystem or pathway that their identifiers have in BiGG, VMH, KEGG or MetaCyc, so a group may be only a fragment of its pathway.

1. N-Acetylneuraminate pyruvate-lyase, EC 2.5.1.56
   N-Acetyl-D-mannosamine + H2O + Phosphoenolpyruvate → N-Acetylneuraminate + Phosphate  (cytosol)
   Genes: WP_011366557.1 or WP_011368999.1

2. Murein D,D-carboxypeptidase (murein5p3p) (periplasm), EC 3.4.16.4
   H2O + Two linked disacharide pentapeptide and tripeptide murein units (uncrosslinked, middle of chain) → D-Alanine + Two linked disacharide tetrapeptide and tripeptide murein units (uncrosslinked, middle of chain)  (periplasm)

3. Murein polymerizing transglycosylase
   2 Undecaprenyl-diphospho-N-acetylmuramoyl-(N-acetylglucosamine)-L-ala-D-glu-meso-2,6-diaminopimeloyl-D-ala-D-ala [cytosol] → 2 H+ [cytosol] + 2 Undecaprenyl diphosphate [cytosol] + Two linked disacharide pentapeptide murein units (uncrosslinked, middle of chain) [periplasm]
   Genes: WP_011367074.1 or WP_011368368.1 or WP_011368876.1 or WP_081428173.1 or (WP_011366660.1 and WP_081428173.1)

4. Murein crosslinking transpeptidase 1A:(A2pm->D-ala) (periplasm)
   Two linked disacharide pentapeptide murein units (uncrosslinked, middle of chain) → D-Alanine + Two disacharide linked murein units, pentapeptide crosslinked tetrapeptide (A2pm->D-ala) (middle of chain)  (periplasm)
   Genes: WP_011367035.1 or WP_011368368.1

5. Murein D,D-carboxypeptidase (murein5px4p) (periplasm), EC 3.4.16.4
   H2O + Two disacharide linked murein units, pentapeptide crosslinked tetrapeptide (A2pm->D-ala) (middle of chain) → D-Alanine + Two disacharide linked murein units, tetrapeptide corsslinked tetrapeptide (A2pm->D-ala) (middle of chain)  (periplasm)

6. Murein crosslinking transpeptidase 1B:(A2pm->A2pm) (periplasm)
   Two linked disacharide pentapeptide murein units (uncrosslinked, middle of chain) → D-Alanyl-D-alanine + Two disacharide linked murein units, pentapeptide corsslinked tripeptide (A2pm->A2pm) (middle of chain)  (periplasm)
   Genes: WP_011367035.1 or WP_011368368.1

7. Murein L,D-carboxypeptidase (murein5px3p) (periplasm), EC 3.4.17.13
   H2O + Two disacharide linked murein units, pentapeptide corsslinked tripeptide (A2pm->A2pm) (middle of chain) → D-Alanyl-D-alanine + Two disacharide linked murein units, tripeptide crosslinked tripeptide (A2pm->A2pm) (middle of chain)  (periplasm)

8. Murein polymerizing transglycosylase 2 (three linked units)
   Undecaprenyl-diphospho-N-acetylmuramoyl-(N-acetylglucosamine)-L-ala-D-glu-meso-2,6-diaminopimeloyl-D-ala-D-ala [cytosol] + Two linked disacharide pentapeptide murein units (uncrosslinked, middle of chain) [periplasm] → H+ [cytosol] + Undecaprenyl diphosphate [cytosol] + Three linked disacharide pentapeptide murein units (uncrosslinked, middle of chain) [periplasm]
   Genes: WP_011368368.1 or WP_081428173.1 or (WP_011366660.1 and WP_081428173.1)

9. Murein crosslinking transpeptidase 1A:(A2pm->D-ala) (periplasm)
   Three linked disacharide pentapeptide murein units (uncrosslinked, middle of chain) → 2 D-Alanine + Three disacharide linked murein units (pentapeptide crosslinked tetrapeptide (A2pm->D-ala) tetrapeptide corsslinked tetrapeptide (A2pm->D-ala)) (middle of chain)  (periplasm)
   Genes: WP_011367035.1 or WP_011368368.1

10. Murein D,D-carboxypeptidase (murein5px4px4p) (periplasm), EC 3.4.16.4
   H2O + Three disacharide linked murein units (pentapeptide crosslinked tetrapeptide (A2pm->D-ala) tetrapeptide corsslinked tetrapeptide (A2pm->D-ala)) (middle of chain) → D-Alanine + Three disacharide linked murein units (tetrapeptide crosslinked tetrapeptide (A2pm->D-ala) & tetrapeptide corsslinked tetrapeptide (A2pm->D-ala)) (middle of chain)  (periplasm)

Genes: WP_011366557.1, WP_011368999.1, WP_011367035.1, WP_011368368.1, WP_011367074.1, WP_011368876.1, WP_081428173.1, WP_011366660.1

Subsystem: Murein Biosynthesis